Organism: Terrihabitans soli. Proteins placed by automatic annotation (unreviewed entries).

Sub-pathway: IMP from 5-formamido-1-(5-phospho-D-ribosyl)imidazole-4-carboxamide
Step 1 of 1: IMP cyclohydrolase (EC 3.5.4.10); phosphoribosylaminoimidazolecarboxamide formyltransferase (EC 2.1.2.3). Genes: purH (IZ6_02370, A0A6S6QQE2)
  IMP + H2O = 5-formamido-1-(5-phospho-D-ribosyl)imidazole-4-carboxamide [RHEA:18445]
  (6R)-10-formyltetrahydrofolate + 5-amino-1-(5-phospho-beta-D-ribosyl)imidazole-4-carboxamide = 5-formamido-1-(5-phospho-D-ribosyl)imidazole-4-carboxamide + (6S)-5,6,7,8-tetrahydrofolate [RHEA:22192]

Sub-pathway: N(1)-(5-phospho-D-ribosyl)glycinamide from 5-phospho-alpha-D-ribose 1-diphosphate
Step 1 of 2: amidophosphoribosyltransferase (EC 2.4.2.14). Genes: purF (IZ6_15640, A0A6S6QPB4)
  5-phospho-beta-D-ribosylamine + L-glutamate + diphosphate = 5-phospho-alpha-D-ribose 1-diphosphate + L-glutamine + H2O [RHEA:14905]
Step 2 of 2: phosphoribosylamine--glycine ligase (EC 6.3.4.13). Genes: purD (IZ6_24190, A0A6S6QMJ8)
  5-phospho-beta-D-ribosylamine + glycine + ATP = N(1)-(5-phospho-beta-D-ribosyl)glycinamide + ADP + phosphate + H(+) [RHEA:17453]

Sub-pathway: N(2)-formyl-N(1)-(5-phospho-D-ribosyl)glycinamide from N(1)-(5-phospho-D-ribosyl)glycinamide (10-formyl THF route)
Step 1 of 1: phosphoribosylglycinamide formyltransferase 1 (EC 2.1.2.2). Genes: purN (IZ6_16010, A0A6S6QN88)
  N(1)-(5-phospho-beta-D-ribosyl)glycinamide + (6R)-10-formyltetrahydrofolate = N(2)-formyl-N(1)-(5-phospho-beta-D-ribosyl)glycinamide + (6S)-5,6,7,8-tetrahydrofolate + H(+) [RHEA:15053]

Sub-pathway: 5-amino-1-(5-phospho-D-ribosyl)imidazole from N(2)-formyl-N(1)-(5-phospho-D-ribosyl)glycinamide
Step 1 of 2: phosphoribosylformylglycinamidine synthase (EC 6.3.5.3). Genes: purL (IZ6_23110, A0A6S6QPY6), purS (IZ6_23140, A0A6S6QR96)
  N(2)-formyl-N(1)-(5-phospho-beta-D-ribosyl)glycinamide + L-glutamine + ATP + H2O = 2-formamido-N(1)-(5-O-phospho-beta-D-ribosyl)acetamidine + L-glutamate + ADP + phosphate + H(+) [RHEA:17129]
Step 1 of 2: phosphoribosylformylglycinamidine synthase (EC 6.3.5.3); glutaminase (EC 3.5.1.2). Genes: purQ (IZ6_23130, A0A6S6QYC5)
  N(2)-formyl-N(1)-(5-phospho-beta-D-ribosyl)glycinamide + L-glutamine + ATP + H2O = 2-formamido-N(1)-(5-O-phospho-beta-D-ribosyl)acetamidine + L-glutamate + ADP + phosphate + H(+) [RHEA:17129]
  L-glutamine + H2O = L-glutamate + NH4(+) [RHEA:15889]
Step 2 of 2: phosphoribosylformylglycinamidine cyclo-ligase (EC 6.3.3.1). Genes: garS (IZ6_16020, A0A6S6QSE9)
  2-formamido-N(1)-(5-O-phospho-beta-D-ribosyl)acetamidine + ATP = 5-amino-1-(5-phospho-beta-D-ribosyl)imidazole + ADP + phosphate + H(+) [RHEA:23032]

Sub-pathway: 5-amino-1-(5-phospho-D-ribosyl)imidazole-4-carboxylate from 5-amino-1-(5-phospho-D-ribosyl)imidazole (N5-CAIR route)
Step 1 of 2: 5-(carboxyamino)imidazole ribonucleotide synthase (EC 6.3.4.18). Genes: purK (IZ6_05740, A0A6S6QLR7)
  5-amino-1-(5-phospho-beta-D-ribosyl)imidazole + hydrogencarbonate + ATP = 5-carboxyamino-1-(5-phospho-D-ribosyl)imidazole + ADP + phosphate + 2 H(+) [RHEA:19317]
Step 2 of 2: 5-(carboxyamino)imidazole ribonucleotide mutase (EC 5.4.99.18). Genes: purE (IZ6_05750, A0A6S6QSG6)
  5-carboxyamino-1-(5-phospho-D-ribosyl)imidazole + H(+) = 5-amino-1-(5-phospho-D-ribosyl)imidazole-4-carboxylate [RHEA:13193]

Sub-pathway: 5-amino-1-(5-phospho-D-ribosyl)imidazole-4-carboxamide from 5-amino-1-(5-phospho-D-ribosyl)imidazole-4-carboxylate
Step 1 of 2: phosphoribosylaminoimidazolesuccinocarboxamide synthase (EC 6.3.2.6). Genes: purC1 (IZ6_23150, A0A6S6QX18)
  5-amino-1-(5-phospho-D-ribosyl)imidazole-4-carboxylate + L-aspartate + ATP = (2S)-2-[5-amino-1-(5-phospho-beta-D-ribosyl)imidazole-4-carboxamido]succinate + ADP + phosphate + 2 H(+) [RHEA:22628]
Step 2 of 2: adenylosuccinate lyase (EC 4.3.2.2). Genes: purB (IZ6_23180, A0A6S6QJW2)
  N(6)-(1,2-dicarboxyethyl)-AMP = fumarate + AMP [RHEA:16853]
  (2S)-2-[5-amino-1-(5-phospho-beta-D-ribosyl)imidazole-4-carboxamido]succinate = 5-amino-1-(5-phospho-beta-D-ribosyl)imidazole-4-carboxamide + fumarate [RHEA:23920]

Pathway: IMP biosynthesis via de novo pathway (purine metabolism) in Terrihabitans soli.
